One subsystem of AGORA2 Vibrio fluvialis PG41, a genome-scale metabolic model of Vibrio fluvialis PG41, version 2.01: 14 reactions and 11 genes.

1. Cytosine Deaminase, EC 3.5.4.1
   cytosine + H2O + H+ => Ammonium + uracil  (cytosol)
   Genes: g.210314.CDS.1230

2. Pyrimidine-Nucleoside Phosphorylase (Uracil), EC 2.4.2.2, 2.4.2.3
   phosphate + Uridine <=> alpha-D-Ribose 1-phosphate + uracil  (cytosol)
   Genes: g.210314.CDS.18

3. dCMP deaminase irreversible
   dCMP + H2O + H+ => dUMP + Ammonium  (cytosol)
   Genes: g.210314.CDS.1679

4. 5-Nucleotidase (dUMP), EC 3.1.3.5, 3.1.3.89
   dUMP + H2O => Deoxyuridine + phosphate  (cytosol)
   Genes: ((g.210314.CDS.1312 or g.210314.CDS.3525)) or ((g.210314.CDS.2588 or g.210314.CDS.615))

5. dCTP aminohydrolase (dUMP-forming)
   dCTP + 2 H2O => dUMP + Ammonium + Diphosphate  (cytosol)
   Genes: g.210314.CDS.883

6. DUTP Diphosphatase, EC 3.6.1.-, 3.6.1.23, 3.6.1.9
   dUTP + H2O => dUMP + H+ + Diphosphate  (cytosol)
   Genes: g.210314.CDS.2333

7. 5-Methylcytosine aminohydrolase, EC 3.5.4.1
   5-Methylcytosine + H2O + H+ => Ammonium + Thymine  (cytosol)
   Genes: g.210314.CDS.1230

8. Thymidine Phosphorylase, EC 2.4.2.2, 2.4.2.4
   phosphate + Thymidine <=> 2-Deoxy-D-ribose 1-phosphate + Thymine  (cytosol)
   Genes: g.210314.CDS.2170

9. 5-Nucleotidase (UMP), EC 3.1.3.5
   H2O + UMP => phosphate + Uridine  (cytosol)
   Genes: g.210314.CDS.1312 or g.210314.CDS.3525

10. 5-Nucleotidase (dCMP), EC 3.1.3.5, 3.1.3.89
   dCMP + H2O => Deoxycytidine + phosphate  (cytosol)
   Genes: g.210314.CDS.1312 or g.210314.CDS.3525

11. Deoxycytidine Deaminase, EC 3.5.4.5
   Deoxycytidine + H2O + H+ => Deoxyuridine + Ammonium  (cytosol)
   Genes: ((g.210314.CDS.883)) or ((g.210314.CDS.853))

12. 5-Nucleotidase (CMP), EC 3.1.3.5, 3.1.3.91
   CMP + H2O => Cytidine + phosphate  (cytosol)
   Genes: g.210314.CDS.3525 or g.210314.CDS.1312

13. Cytidine Deaminase, EC 3.5.4.5
   Cytidine + H2O + H+ => Ammonium + Uridine  (cytosol)
   Genes: ((g.210314.CDS.883)) or ((g.210314.CDS.853))

14. 5-Nucleotidase (dTMP), EC 3.1.3.35, 3.1.3.5, 3.1.3.89
   dTMP + H2O => phosphate + Thymidine  (cytosol)
   Genes: g.210314.CDS.3525 or g.210314.CDS.1312

Genes: g.210314.CDS.1230, g.210314.CDS.883, g.210314.CDS.853, g.210314.CDS.1679, g.210314.CDS.2333, g.210314.CDS.1312, g.210314.CDS.3525, g.210314.CDS.2588, g.210314.CDS.615, g.210314.CDS.18, g.210314.CDS.2170

Subsystem: Pyrimidine catabolism